Carbon fixation pathways in prokaryotes - Weissella sagaensis
KEGG pathway wsa00720
Organism: Weissella sagaensis (Prokaryotes > Bacteria > Bacilli > Weissella)
Genes are placed on KEGG's reference pathway by orthology. The organism may not use every step.
Only part of this genome's gene assignments is listed here.
Class: Metabolism > Energy metabolism

## Reactions
* Acetyl-CoA => Malonyl-CoA. ATP + Acetyl-CoA + HCO3- <=> ADP + Orthophosphate + Malonyl-CoA (R00742, EC 6.4.1.2). Catalysed by acetyl-CoA carboxylase, biotin carboxylase subunit: accC (AB9G37_04605); acetyl-CoA carboxylase carboxyl transferase subunit beta: accD (AB9G37_04600).
* Acetyl-CoA <=> Acetyl phosphate. Acetyl-CoA + Orthophosphate <=> CoA + Acetyl phosphate (R00230, EC 2.3.1.8). Catalysed by phosphate acetyltransferase: pta (AB9G37_05005).

## Modules complete in this genome
* Phosphate acetyltransferase-acetate kinase pathway, acetyl-CoA => acetate (M00579)
